Molybdopterin biosynthesis in Salmonella enterica subsp. enterica serovar Typhi

Class: Cofactor biosynthesis. Proteins placed by automatic annotation (unreviewed entries).

Member: molybdopterin adenylyltransferase (EC 2.7.7.75). Genes: mog (t0008, Q8Z9R3)
  molybdopterin + ATP + H(+) = adenylyl-molybdopterin + diphosphate [RHEA:31331]
Member: molybdopterin molybdotransferase (EC 2.10.1.1). Genes: moeA (t2043, Q8Z865)
  adenylyl-molybdopterin + molybdate = Mo-molybdopterin + AMP + H(+) [RHEA:35047]
Other members. Genes: moaB (t2084, Q8XFR0), moaD (t2082, Q8Z886)
